Photosynthesis > photophosphorylation > chlororespiration > NADH dehydrogenase-like (NDH) complex > lumen subcomplex L > component PnsL5
Cucumis sativus L., MapMan bin assignment (PLAZA 5.0)

Identifier: 1.1.8.1.4.5
Parent bin: Photosynthesis > photophosphorylation > chlororespiration > NADH dehydrogenase-like (NDH) complex > lumen subcomplex L

Genes assigned to this bin (1):
- CsaV3_6G007990
